One subsystem of EMBL GEMs Terribacillus halophilus T h1, a genome-scale metabolic model of Terribacillus halophilus T h1: 3 reactions and 2 genes.
The model file names no subsystems; reactions are grouped by the subsystem or pathway that their identifiers have in BiGG, VMH, KEGG or MetaCyc, so a group may be only a fragment of its pathway.

1. 5 carboxymethyl 2 hydroxymuconate delta isomerase, EC 5.3.3.10
   5-Carboxymethyl-2-hydroxymuconate -> 5-Carboxy-2-oxohept-3-enedioate  (cytosol)

2. 2-hydroxyhepta-2,4-diene-1,7-dioate isomerase
   2-Hydroxyhepta-2-4-dienedioate <-> 2-Oxohept-3-ene-1,7-dioate  (cytosol)
   Genes: WP_077306857.1

3. 2-oxo-hept-3-ene-1,7-dioate hydratase, EC 4.2.1.-
   H2O + 2-Oxohept-3-ene-1,7-dioate -> 2,4-Dihydroxyhept-2-enedioate  (cytosol)
   Genes: WP_077304907.1

Genes: WP_077306857.1, WP_077304907.1

Subsystem: Tyrosine metabolism